One subsystem of AGORA2 Bacteroides fluxus YIT 12057, a genome-scale metabolic model of Bacteroides fluxus YIT 12057, version 2.01: 15 reactions and 23 genes.

reaction | equation | compartment | EC | gene rule | PMID
1,4-beta-D-Glucan glucohydrolase | cellobiose + H2O → 2 D-glucose | cytosol | 3.2.1.21 | (g.3281.peg.1483 or g.3281.peg.1729 or g.3281.peg.1100 or g.3281.peg.3233 or g.3281.peg.147 or g.3281.peg.160 or g.3281.peg.967) or (g.3281.peg.892 or g.3281.peg.799 or g.3281.peg.2273) | -
beta-glucosidase (methyl-alpha-D-glucoside) | H2O + alpha-Methyl-D-glucoside ⇌ D-glucose + methanol | cytosol | 3.2.1.21 | g.3281.peg.1483 or g.3281.peg.1100 or g.3281.peg.3233 or g.3281.peg.1729 or g.3281.peg.967 or g.3281.peg.147 or g.3281.peg.160 | -
beta-glucosidase | H2O + beta-Methylglucoside ⇌ D-glucose + methanol | cytosol | 3.2.1.21 | g.3281.peg.967 or g.3281.peg.147 or g.3281.peg.160 or g.3281.peg.1483 or g.3281.peg.3233 or g.3281.peg.1100 or g.3281.peg.1729 | -
Maltose phosphorylase | Maltose + phosphate ⇌ beta D-Glucose 1-phosphate + D-glucose | cytosol | 2.4.1.8 | g.3281.peg.544 and g.3281.peg.544 | -
alpha,alpha-Trehalose:orthophosphate beta-D-glucosyltransferase | phosphate + Trehalose ⇌ beta D-Glucose 1-phosphate + D-glucose | cytosol | 2.4.1.64 | g.3281.peg.544 and g.3281.peg.544 | -
glycogen phosphorylase | Glycogen + phosphate → D-Glucose 1-phosphate | cytosol | - | g.3281.peg.3107 | -
3 phospho D glyceroyl phosphate alpha D glucose 1 phosphate 6 phosphotransferase | 3-Phospho-D-glyceroyl phosphate + D-Glucose 1-phosphate ⇌ 3-Phospho-D-glycerate + Alpha-D-Glucose 1,6-bisphosphate | cytosol | - | g.3281.peg.2004 or g.3281.peg.595 | -
maltose trehalose isomerase | Trehalose ⇌ Maltose | cytosol | 5.4.99.16 | g.3281.peg.1734 or g.3281.peg.1811 | -
Amylomaltase (maltotriose) | Maltose + maltotriose → D-glucose + Maltotetraose | cytosol | 2.4.1.25 | g.3281.peg.1501 | -
Amylomaltase (maltotetraose) | Maltose + Maltotetraose → D-glucose + maltopentaose | cytosol | 2.4.1.25 | g.3281.peg.1501 | -
Amylomaltase (maltopentaose) | Maltose + maltopentaose → D-glucose + Maltohexaose | cytosol | 2.4.1.25 | g.3281.peg.1501 | -
Amylomaltase (maltohexaose) | Maltose + Maltohexaose → D-glucose + maltoheptaose | cytosol | 2.4.1.25 | g.3281.peg.1501 | -
Alpha-Glucosidase | H2O + Maltose → 2 D-glucose | cytosol | 3.2.1.20 | (g.3281.peg.1329 or g.3281.peg.2544 or g.3281.peg.2037) or g.3281.peg.1472 | -
maltose O-acetyltransferase | Acetyl-CoA + Maltose ⇌ Acetyl-maltose + CoA | cytosol | 2.3.1.79 | g.3281.peg.1697 | -
Alpha, Alpha-Trehalase | H2O + Trehalose → 2 D-glucose | cytosol | 3.2.1.28 | g.3281.peg.1060 | -

Genes: g.3281.peg.1501, g.3281.peg.1483, g.3281.peg.1729, g.3281.peg.1100, g.3281.peg.3233, g.3281.peg.147, g.3281.peg.160, g.3281.peg.967, g.3281.peg.892, g.3281.peg.799, g.3281.peg.2273, g.3281.peg.2004, g.3281.peg.595, g.3281.peg.3107, g.3281.peg.1329, g.3281.peg.2544, g.3281.peg.2037, g.3281.peg.1472, g.3281.peg.1697, g.3281.peg.544, g.3281.peg.1734, g.3281.peg.1811, g.3281.peg.1060

Subsystem: Starch and sucrose metabolism